Organism: Wallemia mellicola CBS 633.66. Proteins placed by automatic annotation (unreviewed entries).

Sub-pathway: 2-oxobutanoate from L-threonine
Step 1 of 1: threonine ammonia-lyase (EC 4.3.1.19). Genes: WALSEDRAFT_68735 (I4YCW8)
  L-threonine = 2-oxobutanoate + NH4(+) [RHEA:22108]

Sub-pathway: L-isoleucine from 2-oxobutanoate
Step 1 of 4: acetolactate synthase (EC 2.2.1.6). Genes: WALSEDRAFT_50492 (I4YG86)
  2 pyruvate + H(+) = (2S)-2-acetolactate + CO2 [RHEA:25249]
Step 3 of 4: dihydroxy-acid dehydratase (EC 4.2.1.9). Genes: WALSEDRAFT_61519 (I4Y5V0), WALSEDRAFT_43890 (I4YG96)
  (2R,3R)-2,3-dihydroxy-3-methylpentanoate = (S)-3-methyl-2-oxopentanoate + H2O [RHEA:27694]
  (2R)-2,3-dihydroxy-3-methylbutanoate = 3-methyl-2-oxobutanoate + H2O [RHEA:24809]

Not placed at a step:
Other members. Genes: WALSEDRAFT_31032 (I4YHQ7), WALSEDRAFT_31078 (I4YHY6)

Pathway: L-isoleucine biosynthesis (amino-acid biosynthesis) in Wallemia mellicola CBS 633.66.
